Alpha-ribazole biosynthesis in Microvirga mediterraneensis

Class: Nucleoside biosynthesis. Proteins placed by automatic annotation (unreviewed entries).

Sub-pathway: alpha-ribazole from 5,6-dimethylbenzimidazole
Step 1 of 2: nicotinate-nucleotide--dimethylbenzimidazole phosphoribosyltransferase (EC 2.4.2.21). Genes: cobT (H0S73_18045, A0A838BSZ2)
  5,6-dimethylbenzimidazole + nicotinate beta-D-ribonucleotide = alpha-ribazole 5'-phosphate + nicotinate + H(+) [RHEA:11196]
